Flp/Tad pili in Acetobacter pasteurianus IFO 3283-01

Genome GCF_000010825.1 (Alphaproteobacteria); 1 of 12 orthologous groups present.

- TadD, Flp/Tad pilus assembly pilotin TadD, contains TPR repeats (COG5010): APA01_RS02020 (WP_012812452.1, 620 aa)
Not found in this genome: CpaA (COG4960), CpaB (COG3745), CpaC (COG4964), CpaE (COG4963), CpaF (COG4962), Flp (COG3847), RcpB (COG6008), TadB (COG4965), TadC (COG2064), TadE (COG4961), TadF (COG6007)
